Membrane Lipid Metabolism in Gramella forsetii KT0803
Subsystem of EMBL GEMs Gramella forsetii KT0803, a genome-scale metabolic model of Gramella forsetii KT0803. It holds 43 reactions and 24 genes.
The model file names no subsystems; reactions are grouped by the subsystem or pathway that their identifiers have in BiGG, VMH, KEGG or MetaCyc, so a group may be only a fragment of its pathway.

reaction | equation | compartment | EC | gene rule | PMID
ACACT5r: Acetyl-CoA C-acyltransferase (decanoyl-CoA) (r) | 3-Oxododecanoyl-CoA + CoA => Acetyl-CoA + Decanoyl-CoA (n-C10:0CoA) | cytosol | 2.3.1.9 | WP_011708938.1 or WP_011709216.1 | -
ACACT1r: Acetyl-CoA C-acetyltransferase | 2 Acetyl-CoA <=> Acetoacetyl-CoA + CoA | cytosol | 2.3.1.9 | WP_011708938.1 or WP_011709216.1 or WP_011709392.1 | -
HACD1: 3-hydroxyacyl-CoA dehydrogenase (acetoacetyl-CoA) | Acetoacetyl-CoA + H+ + NADH <=> (S)-3-Hydroxybutanoyl-CoA + NAD+ | cytosol | 1.1.1.35 | WP_011708581.1 | -
ECOAH1: 3-hydroxyacyl-CoA dehydratase (3-hydroxybutanoyl-CoA) | (S)-3-Hydroxybutanoyl-CoA <=> Crotonoyl-CoA + H2O | cytosol | 4.2.1.55 | WP_011711059.1 | -
ACOAD1f: Acyl-CoA dehydrogenase (butanoyl-CoA) | Butanoyl-CoA + FAD <=> Crotonoyl-CoA + FADH2 | cytosol | 1.3.99.3 | WP_011710758.1 | -
KAT1: 3-ketoacyl-CoA thiolase | Acetoacetyl-CoA + CoA => 2 Acetyl-CoA | cytosol | 2.3.1.9 | WP_011709216.1 | -
ACACT2r: Acetyl-CoA C-acyltransferase (butanoyl-CoA) (r) | Acetyl-CoA + Butanoyl-CoA <=> 3-Oxohexanoyl-CoA + CoA | cytosol | 2.3.1.9 | WP_011708938.1 or WP_011709216.1 | -
HACD2: 3-hydroxyacyl-CoA dehydrogenase (3-oxohexanoyl-CoA) | 3-Oxohexanoyl-CoA + H+ + NADH <=> (S)-3-Hydroxyhexanoyl-CoA + NAD+ | cytosol | 1.1.1.35 | WP_011708581.1 or WP_011708940.1 | -
ECOAH2: 3-hydroxyacyl-CoA dehydratase (3-hydroxyhexanoyl-CoA) | (S)-3-Hydroxyhexanoyl-CoA <=> H2O + Trans-Hex-2-enoyl-CoA | cytosol | 4.2.1.74 | WP_011711059.1 | -
ACOAD2f: Acyl-CoA dehydrogenase (hexanoyl-CoA) | FAD + Hexanoyl-CoA (n-C6:0CoA) <=> FADH2 + Trans-Hex-2-enoyl-CoA | cytosol | 1.3.99.3 | WP_011710758.1 | -
ACACT3r: Acetyl-CoA C-acyltransferase (hexanoyl-CoA) (r) | Acetyl-CoA + Hexanoyl-CoA (n-C6:0CoA) <=> 3-Oxooctanoyl-CoA + CoA | cytosol | 2.3.1.9 | WP_011708938.1 or WP_011709216.1 | -
HACD3: 3-hydroxyacyl-CoA dehydrogenase (3-oxooctanoyl-CoA) | 3-Oxooctanoyl-CoA + H+ + NADH <=> (S)-3-Hydroxyoctanoyl-CoA + NAD+ | cytosol | 1.1.1.35 | WP_011708581.1 or WP_011708940.1 | -
ECOAH3: 3-hydroxyacyl-CoA dehydratase (3-hydroxyoctanoyl-CoA) | (S)-3-Hydroxyoctanoyl-CoA <=> H2O + Trans-Oct-2-enoyl-CoA | cytosol | 4.2.1.74 | WP_011711059.1 | -
ACOAD3f: Acyl-CoA dehydrogenase (octanoyl-CoA) | FAD + Octanoyl-CoA (n-C8:0CoA) <=> FADH2 + Trans-Oct-2-enoyl-CoA | cytosol | 1.3.99.3 | WP_011710758.1 | -
ACACT4r: Acetyl-CoA C-acyltransferase (octanoyl-CoA) (r) | Acetyl-CoA + Octanoyl-CoA (n-C8:0CoA) <=> 3-Oxodecanoyl-CoA + CoA | cytosol | 2.3.1.9 | WP_011708938.1 or WP_011709216.1 | -
HACD4: 3-hydroxyacyl-CoA dehydrogenase (3-oxodecanoyl-CoA) | 3-Oxodecanoyl-CoA + H+ + NADH <=> (S)-3-Hydroxydecanoyl-CoA + NAD+ | cytosol | 1.1.1.35 | WP_011708581.1 or WP_011708940.1 | -
ECOAH4: 3-hydroxyacyl-CoA dehydratase (3-hydroxydecanoyl-CoA) | (S)-3-Hydroxydecanoyl-CoA <=> Trans-Dec-2-enoyl-CoA + H2O | cytosol | 4.2.1.74 | WP_011711059.1 | -
ACOAD4f: Acyl-CoA dehydrogenase (decanoyl-CoA) | Decanoyl-CoA (n-C10:0CoA) + FAD <=> Trans-Dec-2-enoyl-CoA + FADH2 | cytosol | 1.3.99.3 | WP_011710758.1 | -
ACACT6r: Acetyl-CoA C-acyltransferase (dodecanoyl-CoA) (r) | Acetyl-CoA + Dodecanoyl-CoA (n-C12:0CoA) <=> 3-Oxotetradecanoyl-CoA + CoA | cytosol | 2.3.1.9 | WP_011708938.1 or WP_011709216.1 | -
HACD6: 3-hydroxyacyl-CoA dehydrogenase (3-oxotetradecanoyl-CoA) | 3-Oxotetradecanoyl-CoA + H+ + NADH <=> (S)-3-Hydroxytetradecanoyl-CoA + NAD+ | cytosol | 1.1.1.35 | WP_011708581.1 or WP_011708940.1 | -
ECOAH6: 3-hydroxyacyl-CoA dehydratase (3-hydroxytetradecanoyl-CoA) | (S)-3-Hydroxytetradecanoyl-CoA <=> H2O + Trans-Tetradec-2-enoyl-CoA | cytosol | 4.2.1.74 | WP_011711059.1 | -
ACOAD6f: Acyl-CoA dehydrogenase (tetradecanoyl-CoA) | FAD + Tetradecanoyl-CoA (n-C14:0CoA) <=> FADH2 + Trans-Tetradec-2-enoyl-CoA | cytosol | 1.3.99.3 | WP_011710758.1 | -
CTECOAI6: 3-cis-2-trans-enoyl-CoA isomerase | Tetradecenoyl-CoA (n-C14:1CoA) <=> Trans-Tetradec-2-enoyl-CoA | cytosol | 5.3.3.8 | WP_011711059.1 | -
ACACT7r: Acetyl-CoA C-acyltransferase (tetradecanoyl-CoA) (r) | Acetyl-CoA + Tetradecanoyl-CoA (n-C14:0CoA) <=> 3-Oxohexadecanoyl-CoA + CoA | cytosol | 2.3.1.9 | WP_011708938.1 or WP_011709216.1 | -
HACD7: 3-hydroxyacyl-CoA dehydrogenase (3-oxohexadecanoyl-CoA) | 3-Oxohexadecanoyl-CoA + H+ + NADH <=> (S)-3-Hydroxyhexadecanoyl-CoA + NAD+ | cytosol | 1.1.1.35 | WP_011708581.1 or WP_011708940.1 | -
ECOAH7: 3-hydroxyacyl-CoA dehydratase (3-hydroxyhexadecanoyl-CoA) | (S)-3-Hydroxyhexadecanoyl-CoA <=> H2O + Trans-Hexadec-2-enoyl-CoA | cytosol | 4.2.1.74 | WP_011711059.1 | -
ACOAD7f: Acyl-CoA dehydrogenase (hexadecanoyl-CoA) | FAD + Palmitoyl-CoA (n-C16:0CoA) <=> FADH2 + Trans-Hexadec-2-enoyl-CoA | cytosol | 1.3.99.3 | WP_011710758.1 | -
CTECOAI7: 3-cis-2-trans-enoyl-CoA isomerase | Hexadecenoyl-CoA (n-C16:1CoA) <=> Trans-Hexadec-2-enoyl-CoA | cytosol | 5.3.3.8 | WP_011711059.1 | -
ACACT8r: Acetyl-CoA acyltransferase (hexadecanoyl-CoA), (r) | 3-Oxooctadecanoyl-CoA + CoA <=> Acetyl-CoA + Palmitoyl-CoA (n-C16:0CoA) | cytosol | - | WP_011709216.1 | -
ACCOAC: Acetyl-CoA carboxylase | Acetyl-CoA + ATP + Bicarbonate => ADP + H+ + Malonyl-CoA + Phosphate | cytosol | 6.4.1.2 | (WP_011708867.1 and WP_011708869.1) or (WP_011708306.1 and WP_011708518.1 and WP_011711186.1 and WP_011711187.1) | -
MCOATA: Malonyl-CoA-ACP transacylase | Acyl carrier protein + Malonyl-CoA <=> CoA + Malonyl-[acyl-carrier protein] | cytosol | 2.3.1.86 | WP_011708200.1 or (WP_011708200.1 and WP_011711223.1) | -
KAS14: Beta-ketoacyl-ACP synthase | Acetyl-ACP + H+ + Malonyl-[acyl-carrier protein] => Acyl carrier protein + Acetoacetyl-ACP + CO2 | cytosol | 2.3.1.86 | WP_011709541.1 or WP_011711185.1 or WP_011711224.1 or WP_011711404.1 or (WP_011710731.1 and WP_011711224.1) | -
ACOATA: Acetyl-CoA ACP transacylase | Acyl carrier protein + Acetyl-CoA <=> Acetyl-ACP + CoA | cytosol | 2.3.1.86 | WP_011709541.1 or WP_011710207.1 or WP_011710731.1 or WP_011711185.1 or WP_011711224.1 or WP_011711404.1 or (WP_011710207.1 and WP_011711223.1) | -
KAS15: Beta-ketoacyl-ACP synthase (2) | Acetyl-CoA + H+ + Malonyl-[acyl-carrier protein] => Acetoacetyl-ACP + CO2 + CoA | cytosol | 2.3.1.180 | WP_011709541.1 or WP_011710207.1 or WP_011711185.1 or WP_011711224.1 or (WP_011710731.1 and WP_011711224.1) | -
KAS16: 3-hydroxy-myristoyl-ACP synthesis | Dodecanoyl-ACP (n-C12:0ACP) + 2 H+ + Malonyl-[acyl-carrier protein] + NADPH => (R)-3-Hydroxytetradecanoyl-[acyl-carrier protein] + Acyl carrier protein + CO2 + NADP+ | cytosol | - | (WP_011709645.1 and WP_011711224.1) or (WP_011709053.1 and WP_011710731.1 and WP_011711224.1) or (WP_011709645.1 and WP_011710731.1 and WP_011711224.1) | -
MACPD: Malonyl-ACP decarboxylase | H+ + Malonyl-[acyl-carrier protein] => Acetyl-ACP + CO2 | cytosol | 4.1.1.87 | WP_011709541.1 or WP_011711185.1 or WP_011711224.1 | -
ACOAD5f: Acyl-CoA dehydrogenase (dodecanoyl-CoA) | Dodecanoyl-CoA (n-C12:0CoA) + FAD => Trans-Dodec-2-enoyl-CoA + FADH2 | cytosol | 1.3.99.3 | WP_011710758.1 | -
ECOAH5: 3-hydroxyacyl-CoA dehydratase (3-hydroxydodecanoyl-CoA) | (S)-3-Hydroxydodecanoyl-CoA <=> Trans-Dodec-2-enoyl-CoA + H2O | cytosol | 4.2.1.74 | WP_011711059.1 | -
ACOAD8f: Acyl-CoA dehydrogenase (octadecanoyl-CoA) | FAD + Stearoyl-CoA (n-C18:0CoA) <=> FADH2 + Trans-Octadec-2-enoyl-CoA | cytosol | - | WP_011710758.1 | -
CTECOAI8: 3-cis-2-trans-enoyl-CoA isomerase | Octadecenoyl-CoA (n-C18:1CoA) <=> Trans-Octadec-2-enoyl-CoA | cytosol | 5.3.3.8 | WP_011711059.1 | -
ECOAH8: 3-hydroxyacyl-CoA dehydratase (3-hydroxyoctadecanoyl-CoA) | (S)-3-Hydroxyoctadecanoyl-CoA <=> H2O + Trans-Octadec-2-enoyl-CoA | cytosol | 4.2.1.134 | WP_011709489.1 or WP_011711059.1 | -
HACD5: 3-hydroxyacyl-CoA dehydrogenase (3-oxododecanoyl-CoA) | 3-Oxododecanoyl-CoA + H+ + NADH <=> (S)-3-Hydroxydodecanoyl-CoA + NAD+ | cytosol | 1.1.1.35 | WP_011708581.1 or WP_011708940.1 | -
HACD8: 3-hydroxyacyl-CoA dehydrogenase (3-oxooctadecanoyl-CoA), peroxisomal | 3-Oxooctadecanoyl-CoA + H+ + NADH <=> (S)-3-Hydroxyoctadecanoyl-CoA + NAD+ | cytosol | 1.1.1.35 | WP_011708581.1 | -

Genes: WP_011708938.1, WP_011709216.1, WP_011709392.1, WP_011708867.1, WP_011708869.1, WP_011708306.1, WP_011708518.1, WP_011711186.1, WP_011711187.1, WP_011710758.1, WP_011709541.1, WP_011710207.1, WP_011710731.1, WP_011711185.1, WP_011711224.1, WP_011711404.1, WP_011711223.1, WP_011711059.1, WP_011709489.1, WP_011708581.1, WP_011708940.1, WP_011709645.1, WP_011709053.1, WP_011708200.1